Osmoregulated periplasmic glucan (OPG) biosynthesis in Methylobacterium durans

Class: Glycan metabolism. Proteins placed by automatic annotation (unreviewed entries).

Other members. Genes: DK389_16995 (A0A2U8W715), DK389_27385 (A0A2U8WBW9), DK389_10795 (A0A2U8WE77)
